Organism: Granulicella tundricola MP5ACTX9, genome GCF_000178975.2 (Acidobacteriota); 4 of 7 orthologous groups of one pathway present.

- Dcd, dCTP deaminase (COG0717; EC 3.5.4.13): ACIX9_RS12970 (WP_013580937.1, 184 aa)
  dCTP + H2O + H(+) = dUTP + NH4(+)
- Dut, dUTP pyrophosphatase (dUTPase) (COG0756; EC 3.6.1.23): ACIX9_RS18430 (WP_013582010.1, 150 aa)
  dUTP + H2O = dUMP + diphosphate + H(+)
- ThyX, Thymidylate synthase, FAD-dependent (COG1351; EC 2.1.1.148): ACIX9_RS14210 (WP_013581185.1, 491 aa)
  dUMP + (6R)-5,10-methylene-5,6,7,8-tetrahydrofolate + NADPH + H(+) = dTMP + (6S)-5,6,7,8-tetrahydrofolate + NADP(+)
- Tmk, Thymidylate kinase (COG0125; EC 2.7.4.9): ACIX9_RS07450 (WP_013579866.1, 220 aa)
  dTMP + ATP = dTDP + ADP
Not found in this genome: NrdD (COG1328), Dut2 (COG4508), ThyA (COG0207)

Pathway or system: Thymidylate biosynthesis.
